Dimethylallyl diphosphate biosynthesis in Legionella busanensis

Class: Isoprenoid biosynthesis. Proteins placed by automatic annotation (unreviewed entries).

Sub-pathway: dimethylallyl diphosphate from isopentenyl diphosphate
Step 1 of 1: isopentenyl-diphosphate Delta-isomerase (EC 5.3.3.2). Genes: idi (NCTC13316_00882, A0A378JI24)
  isopentenyl diphosphate = dimethylallyl diphosphate [RHEA:23284]
